A KEGG organism pathway
Organism: Rugositalea oryzae (Prokaryotes > Bacteria > Alphaproteobacteria > Rugositalea)
Projected from a reference pathway through KEGG orthologs, so not all of it need apply to this organism.

Reactions
  L-4-Hydroxyphenylglycine + L-Arginine + L-Serine => Nocardicin G. 5 ATP + 3 L-4-Hydroxyphenylglycine + L-Arginine + L-Serine + H2O <=> 5 AMP + 5 Diphosphate + Nocardicin G + L-4-Hydroxyphenylglycyl-L-arginine (R10880). Catalysed by MbtH protein: RHPLAN_23040.
  L-Aspartate => 4-Phospho-L-aspartate. ATP + L-Aspartate <=> ADP + 4-Phospho-L-aspartate (R00480, EC 2.7.2.4). Catalysed by aspartate kinase: RHPLAN_07250.
  Sulfate => Adenylyl sulfate. ATP + Sulfate <=> Diphosphate + Adenylyl sulfate (R00529, EC 2.7.7.4). Catalysed by bifunctional enzyme CysN/CysC: RHPLAN_51790; sulfate adenylyltransferase subunit 2: RHPLAN_51780.
  Pyruvate + L-Aspartate 4-semialdehyde => (2S,4S)-4-Hydroxy-2,3,4,5-tetrahydrodipicolinate. L-Aspartate 4-semialdehyde + Pyruvate <=> (2S,4S)-4-Hydroxy-2,3,4,5-tetrahydrodipicolinate + H2O (R10147, EC 4.3.3.7). Catalysed by 4-hydroxy-tetrahydrodipicolinate synthase: RHPLAN_05400, RHPLAN_10220, RHPLAN_35450, RHPLAN_36800, RHPLAN_51700, RHPLAN_61030, RHPLAN_61260, RHPLAN_71000.
  (2S,4S)-4-Hydroxy-2,3,4,5-tetrahydrodipicolinate => 2,3,4,5-Tetrahydrodipicolinate. 2,3,4,5-Tetrahydrodipicolinate + NAD+ + H2O <=> (2S,4S)-4-Hydroxy-2,3,4,5-tetrahydrodipicolinate + NADH + H+ (R04198, EC 1.17.1.8). Catalysed by 4-hydroxy-tetrahydrodipicolinate reductase: RHPLAN_03010.
  (2S,4S)-4-Hydroxy-2,3,4,5-tetrahydrodipicolinate => 2,3,4,5-Tetrahydrodipicolinate. 2,3,4,5-Tetrahydrodipicolinate + NADP+ + H2O <=> (2S,4S)-4-Hydroxy-2,3,4,5-tetrahydrodipicolinate + NADPH + H+ (R04199, EC 1.17.1.8). Catalysed by 4-hydroxy-tetrahydrodipicolinate reductase: RHPLAN_03010.
  (S)-4-Hydroxymandelate => 4-Hydroxyphenylglyoxylate. (S)-4-Hydroxymandelate + Oxygen <=> 4-Hydroxyphenylglyoxylate + Hydrogen peroxide (R06633, EC 1.1.3.46). Catalysed by 4-hydroxymandelate oxidase: RHPLAN_58200, RHPLAN_67990.

Other genes on the map
  RHPLAN_04530: aspartate-semialdehyde dehydrogenase [K00133; EC 1.2.1.11]

The pathway described above: Monobactam biosynthesis - Rugositalea oryzae
KEGG pathway rhz00261
Class: Metabolism > Biosynthesis of other secondary metabolites
